# Quorum sensing - Streptomyces cinnabarinus
KEGG pathway scir02024
Organism: Streptomyces cinnabarinus (Prokaryotes > Bacteria > Actinomycetota > Streptomyces)
Derived from the reference map by orthology, which does not show that the pathway is active here.
Class: Cellular Processes > Cellular community - prokaryotes

Quorum sensing (QS) is a regulatory system that allows bacteria to share information about cell density and adjust gene expression accordingly. All QS bacteria produce and release chemical signal molecules called autoinducers (AIs) that increase in concentration as a function of cell density. The most commonly studied AIs belong to one of the following three categories: acylated homoserine lactones, also referred to as AI-1, used by Gram-negative bacteria; peptide signals, used by Gram-positive bacteria; and AI-2, used by both Gram-negative and Gram-positive bacteria. QS can be divided into at least 4 steps: production of AIs by the bacterial cell; release of AIs, either actively or passively, into the surrounding environment; recognition of AIs by specific receptors; and leading to changes in gene regulation once they exceed a threshold concentration. The processes controlled by QS include virulence, competence, conjugation, antibiotic production, motility, sporulation, and biofilm formation.

Genes:
* STRCI_002249: anthranilate synthase component I [K01657; EC 4.1.3.27]
* STRCI_002327: 3-deoxy-7-phosphoheptulonate synthase class II [K01626; EC 2.5.1.54]
* STRCI_004207: 3-deoxy-7-phosphoheptulonate synthase class II [K01626; EC 2.5.1.54]
* STRCI_002330: anthranilate synthase family protein [K13063; EC 2.6.1.86]
* STRCI_006053: response regulator [K07667]
* STRCI_004530: glutamate decarboxylase [K01580; EC 4.1.1.15]
* STRCI_007743: APC family permease [K20265]
* STRCI_001507: extracellular solute-binding protein [K02055]
* STRCI_001505: ABC transporter permease subunit [K02053]
* STRCI_001506: ABC transporter permease subunit [K02054]
* STRCI_001504: ABC transporter ATP-binding protein [K02052]
* STRCI_002190: branched-chain amino acid ABC transporter substrate-binding protein [K01999]
* STRCI_003683: ABC transporter substrate-binding protein [K01999]
* STRCI_008119: ABC transporter substrate-binding protein [K01999]
* STRCI_002191: branched-chain amino acid ABC transporter permease [K01997]
* STRCI_007528: branched-chain amino acid ABC transporter permease [K01997]
* STRCI_002192: branched-chain amino acid ABC transporter permease [K01998]
* STRCI_007529: branched-chain amino acid ABC transporter permease [K01998]
* STRCI_002193: ABC transporter ATP-binding protein [K01995]
* STRCI_007527: ABC transporter ATP-binding protein [K01995]
* STRCI_001852: ATP-binding cassette domain-containing protein [K01996]
* STRCI_002194: ABC transporter ATP-binding protein [K01996]
* STRCI_007526: ABC transporter ATP-binding protein [K01996]
* STRCI_000986: polysaccharide lyase family 1 protein [K01728; EC 4.2.2.2]
* STRCI_002021: pectate lyase [K01728; EC 4.2.2.2]
* STRCI_002024: pectin esterase [K01728; EC 4.2.2.2]
* STRCI_002028: pectate lyase [K01728; EC 4.2.2.2]
* STRCI_003869: pectinesterase family protein [K01051; EC 3.1.1.11]
* STRCI_002737: M4 family metallopeptidase [K20273]
* STRCI_000059: long-chain fatty acid--CoA ligase [K01897; EC 6.2.1.3]
* STRCI_000369: AMP-dependent synthetase/ligase [K01897; EC 6.2.1.3]
* STRCI_000503: acyl-CoA synthetase [K01897; EC 6.2.1.3]
* STRCI_001772: AMP-binding protein [K01897; EC 6.2.1.3]
* STRCI_002346: AMP-dependent synthetase/ligase [K01897; EC 6.2.1.3]
* STRCI_002844: AMP-dependent synthetase/ligase [K01897; EC 6.2.1.3]
* STRCI_003068: AMP-dependent synthetase/ligase [K01897; EC 6.2.1.3]
* STRCI_004692: long-chain fatty acid--CoA ligase [K01897; EC 6.2.1.3]
* STRCI_006672: AMP-dependent synthetase/ligase [K01897; EC 6.2.1.3]
* STRCI_007190: long-chain fatty acid--CoA ligase [K01897; EC 6.2.1.3]
* STRCI_008217: AMP-binding protein [K01897; EC 6.2.1.3]
* STRCI_004452: Crp/Fnr family transcriptional regulator [K10914]
* STRCI_003602: cellulase family glycosylhydrolase [K01218; EC 3.2.1.78]
* STRCI_007059: class I SAM-dependent methyltransferase [K20331; EC 2.1.1.349]
* STRCI_000692: GTP cyclohydrolase II [K01497; EC 3.5.4.25]
* STRCI_003931: GTP cyclohydrolase II [K01497; EC 3.5.4.25]
* STRCI_003028: ABC transporter substrate-binding protein [K15580]
* STRCI_005302: ABC transporter substrate-binding protein [K15580]
* STRCI_005303: ABC transporter permease [K15581]
* STRCI_005304: ABC transporter permease [K15582]
* STRCI_005305: ABC transporter ATP-binding protein [K15583]
* STRCI_005306: dipeptide ABC transporter ATP-binding protein [K10823]
* STRCI_001369: ABC transporter substrate-binding protein [K02035]
* STRCI_001726: ABC transporter substrate-binding protein [K02035]
* STRCI_001727: ABC transporter substrate-binding protein [K02035]
* STRCI_005293: ABC transporter substrate-binding protein [K02035]
* STRCI_005645: ABC transporter substrate-binding protein [K02035]
* STRCI_005692: ABC transporter substrate-binding protein [K02035]
* STRCI_006269: ABC transporter substrate-binding protein [K02035]
* STRCI_006715: ABC transporter substrate-binding protein [K02035]
* STRCI_002797: ABC transporter substrate-binding protein [K02035]
* STRCI_005290: ABC transporter family substrate-binding protein [K02035]
* STRCI_005300: ABC transporter substrate-binding protein [K02035]
* STRCI_005354: ABC transporter substrate-binding protein [K02035]
* STRCI_002798: ABC transporter permease [K02033]
* STRCI_005294: ABC transporter permease [K02033]
* STRCI_005299: ABC transporter permease [K02033]
* STRCI_005356: ABC transporter permease [K02033]
* STRCI_005646: ABC transporter permease [K02033]
* STRCI_005691: ABC transporter permease subunit [K02033]
* STRCI_006270: ABC transporter permease [K02033]
* STRCI_006716: ABC transporter permease subunit [K02033]
* STRCI_002799: dipeptide/oligopeptide/nickel ABC transporter permease/ATP-binding protein [K02031]
* STRCI_005292: ABC transporter permease [K02034]
* STRCI_005355: ABC transporter permease [K02034]
* STRCI_005644: ABC transporter permease [K02034]
* STRCI_006271: ABC transporter permease subunit [K02034]
* STRCI_005301: ABC transporter permease [K02034]
* STRCI_005295: ABC transporter ATP-binding protein [K02031]
* STRCI_005298: ABC transporter ATP-binding protein [K02031]
* STRCI_005357: ABC transporter ATP-binding protein [K02031]
* STRCI_005647: ABC transporter ATP-binding protein [K02031]
* STRCI_005690: ABC transporter ATP-binding protein [K02031]
* STRCI_006272: ATP-binding cassette domain-containing protein [K02031]
* STRCI_002801: ABC transporter ATP-binding protein [K02032]
* STRCI_005296: dipeptide ABC transporter ATP-binding protein [K02032]
* STRCI_005648: dipeptide ABC transporter ATP-binding protein [K02032]
* STRCI_003221: YidC/Oxa1 family membrane protein insertase [K03217]
* yidC (STRCI_004156): membrane protein insertase YidC [K03217]
* STRCI_006303: S8 family serine peptidase [K14645; EC 3.4.21.-]
* secE (STRCI_004825): preprotein translocase subunit SecE [K03073]
* secG (STRCI_002104): preprotein translocase subunit SecG [K03075]
* secY (STRCI_004867): preprotein translocase subunit SecY [K03076]
* yajC (STRCI_001567): preprotein translocase subunit YajC [K03210]
* secA (STRCI_003353): preprotein translocase subunit SecA [K03070; EC 7.4.2.8]
* ftsY (STRCI_005773): signal recognition particle-docking protein FtsY [K03110]
* ffh (STRCI_005779): signal recognition particle protein [K03106; EC 3.6.5.4]
* STRCI_004336: hypothetical protein [K01114; EC 3.1.4.3]
* STRCI_006801: phospholipase C, phosphocholine-specific [K01114; EC 3.1.4.3]
